Organism: Lupinus albus
Source: MapMan bin assignment (PLAZA 5.0)

Phosphorylation (7):
Lalb_Chr02g0144531, Lalb_Chr09g0334851, Lalb_Chr09g0334861, Lalb_Chr09g0334871, Lalb_Chr11g0061661, Lalb_Chr16g0392241, Lalb_Chr23g0269941

Dephosphorylation (3):
Lalb_Chr08g0238991, Lalb_Chr10g0093861, Lalb_Chr21g0313101

Hydrolysis and phosphorolysis (19):
Lalb_Chr14g0370411, Lalb_Chr05g0220781, Lalb_Chr14g0368701, Lalb_Chr14g0375631, Lalb_Chr18g0055731, Lalb_Chr05g0230241, Lalb_Chr22g0353731, Lalb_Chr19g0131631, Lalb_Chr20g0118131, Lalb_Chr14g0368681, Lalb_Chr06g0175051, Lalb_Chr05g0220071, Lalb_Chr09g0324021, Lalb_Chr08g0238881, Lalb_Chr21g0312911, Lalb_Chr14g0368691, Lalb_Chr10g0097991, Lalb_Chr23g0270351, Lalb_Chr24g0398421

Sugar translocation (3):
Lalb_Chr01g0000721, Lalb_Chr02g0158171, Lalb_Chr21g0317771

Maltose (2):
Lalb_Chr14g0365451, Lalb_Chr15g0082621

MapMan bin: Carbohydrate metabolism > starch metabolism > degradation
Identifier: 3.2.3
Parent bin: Carbohydrate metabolism > starch metabolism
Child terms with annotated genes: Carbohydrate metabolism > starch metabolism > degradation > phosphorylation (7); Carbohydrate metabolism > starch metabolism > degradation > dephosphorylation (3); Carbohydrate metabolism > starch metabolism > degradation > hydrolysis and phosphorolysis (19); Carbohydrate metabolism > starch metabolism > degradation > sugar translocation (3); Carbohydrate metabolism > starch metabolism > degradation > maltose metabolism (2)
